XMP biosynthesis via de novo pathway in Terriglobus roseus DSM 18391

Class: Purine metabolism. Proteins placed by automatic annotation (unreviewed entries).

Sub-pathway: XMP from IMP
Step 1 of 1: IMP dehydrogenase (EC 1.1.1.205). Genes: guaB (Terro_3528, I3ZKH4)
  IMP + NAD(+) + H2O = XMP + NADH + H(+) [RHEA:11708]
